Organism: Natrinema pallidum. Proteins placed by automatic annotation (unreviewed entries).

Sub-pathway: 1,4-dihydroxy-2-naphthoate from chorismate
Step 2 of 7: 2-succinyl-5-enolpyruvyl-6-hydroxy-3-cyclohexene-1-carboxylic-acid synthase (EC 2.2.1.9). Genes: menD (FGF80_10380, A0A4P9TI51)
  isochorismate + 2-oxoglutarate + H(+) = 5-enolpyruvoyl-6-hydroxy-2-succinyl-cyclohex-3-ene-1-carboxylate + CO2 [RHEA:25593]
Step 4 of 7: o-succinylbenzoate synthase (EC 4.2.1.113). Genes: menC (FGF80_10475, A0A4P9TG04)
  (1R,6R)-6-hydroxy-2-succinyl-cyclohexa-2,4-diene-1-carboxylate = 2-succinylbenzoate + H2O [RHEA:10196]
Step 6 of 7: 1,4-dihydroxy-2-naphthoyl-CoA synthase (EC 4.1.3.36). Genes: menB (FGF80_10460, A0A4V1IF37)
  2-succinylbenzoyl-CoA + H(+) = 1,4-dihydroxy-2-naphthoyl-CoA + H2O [RHEA:26562]

Pathway: 1,4-dihydroxy-2-naphthoate biosynthesis (quinol/quinone metabolism) in Natrinema pallidum.
